A KEGG organism pathway
Organism: Dietzia timorensis (Prokaryotes > Bacteria > Actinomycetota > Dietzia)
The steps and any description are KEGG's general ones. This genome's genes are matched to them by orthology.

## Reaction sequence 1 (genes listed for only part of it)
1) Phosphoenolpyruvate + D-Erythrose 4-phosphate => 2-Dehydro-3-deoxy-D-arabino-heptonate 7-phosphate. Phosphoenolpyruvate + D-Erythrose 4-phosphate + H2O <=> 2-Dehydro-3-deoxy-D-arabino-heptonate 7-phosphate + Orthophosphate (R01826, EC 2.5.1.54). Catalysed by 3-deoxy-7-phosphoheptulonate synthase: BJL86_1362, BJL86_2134.
2) 2-Dehydro-3-deoxy-D-arabino-heptonate 7-phosphate => 3-Dehydroquinate. 2-Dehydro-3-deoxy-D-arabino-heptonate 7-phosphate <=> 3-Dehydroquinate + Orthophosphate (R03083, EC 4.2.3.4). Catalysed by 3-dehydroquinate synthase: BJL86_1732.
3) 3-Dehydroquinate <=> 3-Dehydroshikimate. 3-Dehydroquinate <=> 3-Dehydroshikimate + H2O (R03084, EC 4.2.1.10). Catalysed by 3-dehydroquinate dehydratase I: BJL86_3137.
4) 3-Dehydroshikimate <=> Shikimate. Reaction R02413. No gene is listed for this step.
5) Shikimate => Shikimate 3-phosphate. ATP + Shikimate <=> ADP + Shikimate 3-phosphate (R02412, EC 2.7.1.71). Catalysed by shikimate kinase: BJL86_1733.
6) Shikimate 3-phosphate <=> 5-O-(1-Carboxyvinyl)-3-phosphoshikimate. Phosphoenolpyruvate + Shikimate 3-phosphate <=> Orthophosphate + 5-O-(1-Carboxyvinyl)-3-phosphoshikimate (R03460, EC 2.5.1.19). Catalysed by 3-phosphoshikimate 1-carboxyvinyltransferase: BJL86_1039.
7) 5-O-(1-Carboxyvinyl)-3-phosphoshikimate => Chorismate. 5-O-(1-Carboxyvinyl)-3-phosphoshikimate <=> Chorismate + Orthophosphate (R01714, EC 4.2.3.5). Catalysed by chorismate synthase: BJL86_1734.

## Reaction sequence 2
1) Chorismate => Anthranilate. Chorismate + Ammonia <=> Anthranilate + Pyruvate + H2O (R00985, EC 4.1.3.27). Catalysed by anthranilate synthase component I: BJL86_1436. Alternatively: Chorismate + L-Glutamine <=> Anthranilate + Pyruvate + L-Glutamate (R00986, EC 4.1.3.27). Catalysed by anthranilate synthase component I: BJL86_1436.
2) Anthranilate <=> N-(5-Phospho-D-ribosyl)anthranilate. N-(5-Phospho-D-ribosyl)anthranilate + Diphosphate <=> Anthranilate + 5-Phospho-alpha-D-ribose 1-diphosphate (R01073, EC 2.4.2.18). Catalysed by anthranilate phosphoribosyltransferase: BJL86_1353.
3) N-(5-Phospho-D-ribosyl)anthranilate <=> 1-(2-Carboxyphenylamino)-1-deoxy-D-ribulose 5-phosphate (R03509, EC 5.3.1.24). Catalysed by phosphoribosyl isomerase A: BJL86_1431.
4) 1-(2-Carboxyphenylamino)-1-deoxy-D-ribulose 5-phosphate <=> Indoleglycerol phosphate. 1-(2-Carboxyphenylamino)-1-deoxy-D-ribulose 5-phosphate <=> Indoleglycerol phosphate + CO2 + H2O (R03508, EC 4.1.1.48). Catalysed by indole-3-glycerol phosphate synthase: BJL86_1438.
5) Indoleglycerol phosphate <=> L-Tryptophan. L-Serine + Indoleglycerol phosphate <=> L-Tryptophan + D-Glyceraldehyde 3-phosphate + H2O (R02722, EC 4.2.1.20). Catalysed by tryptophan synthase alpha chain: BJL86_1440; tryptophan synthase beta chain: BJL86_1439.

## Reaction sequence 3
1) Chorismate <=> Prephenate (R01715, EC 5.4.99.5). Catalysed by chorismate mutase: BJL86_2309.
2) Prephenate => Phenylpyruvate. Prephenate <=> Phenylpyruvate + H2O + CO2 (R01373, EC 4.2.1.51). Catalysed by prephenate dehydratase: BJL86_0214.
3) Phenylpyruvate <=> L-Phenylalanine. L-Phenylalanine + 2-Oxoglutarate <=> Phenylpyruvate + L-Glutamate (R00694, EC 2.6.1.9). Catalysed by histidinol-phosphate aminotransferase: BJL86_0435, BJL86_1294, BJL86_1426.

## Reaction sequence 4
1) Chorismate <=> Prephenate. Reaction R01715 (BJL86_2309), as in step 1 of reaction sequence 3.
2) Prephenate <=> 3-(4-Hydroxyphenyl)pyruvate. Prephenate + NAD+ <=> 3-(4-Hydroxyphenyl)pyruvate + CO2 + NADH + H+ (R01728, EC 1.3.1.12). Catalysed by prephenate dehydrogenase: BJL86_0466.
3) 3-(4-Hydroxyphenyl)pyruvate <=> L-Tyrosine. L-Tyrosine + 2-Oxoglutarate <=> 3-(4-Hydroxyphenyl)pyruvate + L-Glutamate (R00734, EC 2.6.1.9). Catalysed by histidinol-phosphate aminotransferase: BJL86_0435, BJL86_1294, BJL86_1426.

## Further reactions
  L-Arogenate => L-Phenylalanine. L-Arogenate <=> L-Phenylalanine + H2O + CO2 (R00691, EC 4.2.1.51). Catalysed by prephenate dehydratase: BJL86_0214.
  Indoleglycerol phosphate <=> Indole. Indoleglycerol phosphate <=> Indole + D-Glyceraldehyde 3-phosphate (R02340, EC 4.2.1.20). Catalysed by tryptophan synthase alpha chain: BJL86_1440; tryptophan synthase beta chain: BJL86_1439.
  Indole => L-Tryptophan. L-Serine + Indole <=> L-Tryptophan + H2O (R00674, EC 4.2.1.20). Catalysed by tryptophan synthase alpha chain: BJL86_1440; tryptophan synthase beta chain: BJL86_1439.

The pathway described above: Phenylalanine, tyrosine and tryptophan biosynthesis - Dietzia timorensis
KEGG pathway dtm00400
Class: Metabolism > Amino acid metabolism
